Pathway: Cyanoamino acid metabolism - Neoasaia chiangmaiensis
KEGG pathway nch00460
Organism: Neoasaia chiangmaiensis (Prokaryotes > Bacteria > Alphaproteobacteria > Neoasaia)
Derived from the reference map by orthology, which does not show that the pathway is active here.
Class: Metabolism > Metabolism of other amino acids

## Reactions
- L-Asparagine => L-Aspartate. L-Asparagine + H2O <=> L-Aspartate + Ammonia (R00485, EC 3.5.1.1). Catalysed by L-asparaginase / beta-aspartyl-peptidase: A0U93_02000.
- 3-Cyano-L-alanine => gamma-Glutamyl-beta-cyanoalanine. 3-Cyano-L-alanine + L-Glutamate <=> gamma-Glutamyl-beta-cyanoalanine + H2O (R03970, EC 2.3.2.2). Catalysed by gamma-glutamyltranspeptidase / glutathione hydrolase: A0U93_09960, ggt (A0U93_14965).
- 3-Aminopropiononitrile => gamma-Glutamyl-beta-aminopropiononitrile. 3-Aminopropiononitrile + L-Glutamate <=> gamma-Glutamyl-beta-aminopropiononitrile + H2O (R03971, EC 2.3.2.2). Catalysed by gamma-glutamyltranspeptidase / glutathione hydrolase: A0U93_09960, ggt.
- Dhurrin => (S)-4-Hydroxymandelonitrile. Dhurrin + H2O <=> (S)-4-Hydroxymandelonitrile + beta-D-Glucose (R10035, EC 3.2.1.21). Catalysed by beta-glucosidase: A0U93_15320.
- Glycine <=> L-Serine. 5,10-Methylenetetrahydrofolate + Glycine + H2O <=> Tetrahydrofolate + L-Serine (R00945, EC 2.1.2.1). Catalysed by glycine hydroxymethyltransferase: glyA (A0U93_04535).
- Prunasin => Mandelonitrile. Prunasin + H2O <=> Mandelonitrile + D-Glucose (R02558, EC 3.2.1.21). Catalysed by beta-glucosidase: A0U93_15320.
- Amygdalin => Prunasin. Prunasin + D-Glucose <=> Amygdalin + H2O (R02985, EC 3.2.1.21). Catalysed by beta-glucosidase: A0U93_15320.
- Lotaustralin => (2R)-2-Hydroxy-2-methylbutanenitrile. Lotaustralin + H2O <=> (2R)-2-Hydroxy-2-methylbutanenitrile + beta-D-Glucose (R10039, EC 3.2.1.21). Catalysed by beta-glucosidase: A0U93_15320.
- Linamarin => Acetone cyanohydrin. Linamarin + H2O <=> Acetone cyanohydrin + beta-D-Glucose (R10040, EC 3.2.1.21). Catalysed by beta-glucosidase: A0U93_15320.
